Protoporphyrin-IX biosynthesis in Trichomalopsis sarcophagae

Class: Porphyrin-containing compound metabolism. Proteins placed by automatic annotation (unreviewed entries).

Sub-pathway: 5-aminolevulinate from glycine
Step 1 of 1: 5-aminolevulinate synthase (EC 2.3.1.37). Genes: TSAR_015533 (A0A232EXI3)
  succinyl-CoA + glycine + H(+) = 5-aminolevulinate + CO2 + CoA [RHEA:12921]

Sub-pathway: coproporphyrinogen-III from 5-aminolevulinate
Step 1 of 4: porphobilinogen synthase (EC 4.2.1.24). Genes: TSAR_003676 (A0A232ETH5)
  2 5-aminolevulinate = porphobilinogen + 2 H2O + H(+) [RHEA:24064]
Step 3 of 4: uroporphyrinogen-III synthase (EC 4.2.1.75). Genes: TSAR_003365 (A0A232EQP0)
  hydroxymethylbilane = uroporphyrinogen III + H2O [RHEA:18965]
Step 4 of 4: uroporphyrinogen decarboxylase (EC 4.1.1.37). Genes: TSAR_013255 (A0A232FM06)
  uroporphyrinogen III + 4 H(+) = coproporphyrinogen III + 4 CO2 [RHEA:19865]

Sub-pathway: protoporphyrin-IX from protoporphyrinogen-IX
Step 1 of 1: protoporphyrinogen oxidase (EC 1.3.3.4). Genes: TSAR_008398 (A0A232F9I7)
  protoporphyrinogen IX + 3 O2 = protoporphyrin IX + 3 H2O2 [RHEA:25576]

Not placed at a step:
Other members. Genes: TSAR_000917 (A0A232F1M9), TSAR_016990 (A0A232F4J1)
